AGORA2 Enterococcus phoeniculicola ATCC BAA 412: Squalene and cholesterol synthesis
Organism: Enterococcus phoeniculicola ATCC BAA 412
5 reactions and 7 genes.

- CoA + H+ + Hydroxymethylglutaryl-CoA <=> Acetoacetyl-CoA + Acetyl-CoA + H2O in the cytosol. Hydroxymethylglutaryl CoA synthase (EC 2.3.3.10), encoded by g.30366.CDS.1817.
- ATP + (R)-mevalonate => (R)-5-phosphonatomevalonate(3-) + ADP + H+ in the cytosol. Mevalonate Kinase (ATP) Cytosol, encoded by g.30366.CDS.425 or (g.30366.CDS.2730 or g.30366.CDS.302).
- (R)-5-phosphonatomevalonate(3-) + ATP => (R)-5-Diphosphomevalonate + ADP in the cytosol. Phosphomevalonate Kinase, Cytosol, encoded by g.30366.CDS.226.
- (R)-5-Diphosphomevalonate + ATP => ADP + CO2 + Isopentenyl diphosphate + phosphate in the cytosol. Diphosphomevalonate Decarboxylase, Cytosol, encoded by g.30366.CDS.60.
- Isopentenyl diphosphate <=> Dimethylallyl diphosphate in the cytosol. Isopentenyl-Diphosphate D-Isomerase (EC 5.3.3.2), encoded by g.30366.CDS.940.